Fatty acid beta-oxidation in Bacillus coahuilensis p1.1.43

Class: Lipid metabolism. Proteins placed by automatic annotation (unreviewed entries).

Member: 3-hydroxyacyl-CoA dehydrogenase (EC 1.1.1.35). Genes: Q75_12900 (A0A147K5S1)
  a (3S)-3-hydroxyacyl-CoA + NAD(+) = a 3-oxoacyl-CoA + NADH + H(+) [RHEA:22432]
